Pathway: Phosphonate and phosphinate metabolism - Melampsora larici-populina
KEGG pathway mlr00440
Organism: Melampsora larici-populina (Eukaryotes > Fungi > Basidiomycetes > Pucciniomycetes)
The steps and any description are KEGG's general ones. This genome's genes are matched to them by orthology.
Class: Metabolism > Metabolism of other amino acids

Natural products containing carbon-phosphorous bonds, so-called C-P compounds, are derivatives of phosphonate and phosphinate with substitution of alkyl group for hydrogen of phosphorus-hydrogen bonds. C-P compounds have been found in many organisms, but only protists and bacteria, mostly Actinobacteria, have biosynthetic capacity. A common reaction in the biosynthetic pathway is C-P bond forming reaction from phosphoenolpyruvate (PEP) to phosphonopyruvate (PnPy) catalyzed by PEP phosphomutase. 2-Aminoethylphosphonate (AEP) is the most abundant C-P compound in the natural world. AEP derivatives include phosphonoprotein, phosphonoglycan, and phosphonolipid. Other known C-P compounds are bioactive substances used in medicine (antibiotics) and agriculture (herbicide) such as fosfomycin, FR-33289, rhizocticin, and bialaphos.

Reactions:
  CMP-2-aminoethylphosphonate => Diacylglyceryl-2-aminoethylphosphonate. CMP-2-aminoethylphosphonate + 1,2-Diacyl-sn-glycerol <=> CMP + Diacylglyceryl-2-aminoethylphosphonate (R04920, EC 2.7.8.1). Catalysed by ethanolaminephosphotransferase: MELLADRAFT_36939, MELLADRAFT_73391.
  N-Trimethyl-2-aminoethylphosphonate => CMP-N-trimethyl-2-aminoethylphosphonate. CTP + N-Trimethyl-2-aminoethylphosphonate <=> Diphosphate + CMP-N-trimethyl-2-aminoethylphosphonate (R02590, EC 2.7.7.15). Catalysed by choline-phosphate cytidylyltransferase: MELLADRAFT_48823.
